Nucleotide Salvage Pathway in Weissella kandleri DSM 20593
Subsystem of EMBL GEMs Weissella kandleri DSM 20593, a genome-scale metabolic model of Weissella kandleri DSM 20593. It holds 64 reactions and 35 genes.
The model file names no subsystems; reactions are grouped by the subsystem or pathway that their identifiers have in BiGG, VMH, KEGG or MetaCyc, so a group may be only a fragment of its pathway.

- 2',3'-Cyclic UMP + H2O → 3'-UMP + H+ in the periplasm. 2',3'-cyclic-nucleotide phosphodiesterase (UMP) (periplasm) (EC 3.1.4.16), encoded by WP_057754413.1.
- 3'-UMP + H2O → Phosphate + Uridine in the periplasm. 3'-nucleotidase (UMP) (periplasm) (EC 3.1.3.6), encoded by WP_057754413.1.
- AMP + ATP ⇌ 2 ADP in the cytosol. Adenylate kinase (EC 2.7.4.3), encoded by WP_057754249.1.
- Adenosine + ATP → ADP + AMP + H+ in the cytosol. Adenosine kinase (EC 2.7.1.74), encoded by WP_057755298.1.
- ATP + H+ + H2O → ITP + Ammonium in the cytosol. ATP amine hydrolysis (spontaneous) (EC 3.5.4.18), spontaneous (no gene).
- H2O + ITP → H+ + IDP + Phosphate in the cytosol. Nucleoside-triphosphatase (ITP) (EC 3.6.1.5), encoded by WP_057755098.1.
- H2O + ITP → H+ + IMP + Diphosphate in the cytosol. Nucleoside triphosphate pyrophosphorylase (itp) (EC 3.6.1.8), encoded by WP_057755296.1.
- Cytosine + H+ + H2O → Ammonium + Uracil in the cytosol. Cytosine deaminase (EC 3.5.4.1), encoded by WP_057754282.1 or WP_057754549.1.
- Deoxyuridine + Phosphate ⇌ 2-Deoxy-D-ribose 1-phosphate + Uracil in the cytosol. Deoxyuridine phosphorylase (EC 2.4.2.4), encoded by WP_057755556.1 or WP_057755566.1.
- Deoxyadenosine + Phosphate ⇌ 2-Deoxy-D-ribose 1-phosphate + Adenine in the cytosol. Purine-nucleoside phosphorylase (Deoxyadenosine) (EC 2.4.2.1), encoded by WP_057755566.1.
- Deoxyguanosine + Phosphate ⇌ 2-Deoxy-D-ribose 1-phosphate + Guanine in the cytosol. Purine-nucleoside phosphorylase (Deoxyguanosine) (EC 2.4.2.4), encoded by WP_057755566.1.
- Deoxyinosine + Phosphate ⇌ 2-Deoxy-D-ribose 1-phosphate + Hypoxanthine in the cytosol. Purine-nucleoside phosphorylase (Deoxyinosine) (EC 2.4.2.4), encoded by WP_057755566.1.
- Phosphate + Thymidine ⇌ 2-Deoxy-D-ribose 1-phosphate + Thymine in the cytosol. Thymidine phosphorylase (EC 2.4.2.4), encoded by WP_057755556.1.
- Hypoxanthine + 5-Phospho-alpha-D-ribose 1-diphosphate → IMP + Diphosphate in the cytosol. Hypoxanthine phosphoribosyltransferase (Hypoxanthine) (EC 2.4.2.8), encoded by WP_057756150.1 or WP_083485565.1.
- Inosine + Phosphate ⇌ Hypoxanthine + Alpha-D-Ribose 1-phosphate in the cytosol. Purine-nucleoside phosphorylase (Inosine) (EC 2.4.2.15), encoded by WP_057755566.1.
- Adenosine + Phosphate ⇌ Adenine + Alpha-D-Ribose 1-phosphate in the cytosol. Purine-nucleoside phosphorylase (Adenosine) (EC 2.4.2.1), encoded by WP_057755566.1.
- Adenine + 5-Phospho-alpha-D-ribose 1-diphosphate → AMP + Diphosphate in the cytosol. Adenine phosphoribosyltransferase (EC 2.4.2.8), encoded by WP_057754298.1 or WP_057755331.1.
- Guanosine + Phosphate ⇌ Guanine + Alpha-D-Ribose 1-phosphate in the cytosol. Purine-nucleoside phosphorylase (Guanosine) (EC 2.4.2.15), encoded by WP_057755566.1.
- Guanine + 5-Phospho-alpha-D-ribose 1-diphosphate → GMP + Diphosphate in the cytosol. Guanine phosphoribosyltransferase (EC 2.4.2.8), encoded by WP_057755331.1 or WP_057756150.1 or WP_083485565.1.
- ATP + GMP ⇌ ADP + GDP in the cytosol. Guanylate kinase (GMP:ATP) (EC 2.7.4.8), encoded by WP_057753235.1 or WP_057754471.1.
- Phosphate + Xanthosine ⇌ Alpha-D-Ribose 1-phosphate + Xanthine in the cytosol. Purine-nucleoside phosphorylase (Xanthosine) (EC 2.4.2.1), encoded by WP_057755566.1.
- Phosphate + Uridine ⇌ Alpha-D-Ribose 1-phosphate + Uracil in the cytosol. Pyrimidine-nucleoside phosphorylase (uracil) (EC 2.4.2.3), encoded by WP_057755556.1.
- 5-Phospho-alpha-D-ribose 1-diphosphate + Uracil → Diphosphate + UMP in the cytosol. Uracil phosphoribosyltransferase (EC 2.4.2.9), encoded by WP_057753647.1 or WP_057754136.1.
- ATP + UMP ⇌ ADP + UDP in the cytosol. UMP kinase (EC 2.7.4.4), encoded by WP_057753753.1 or WP_057755306.1.
- 5-Phospho-alpha-D-ribose 1-diphosphate + Xanthine → Diphosphate + Xanthosine 5'-phosphate in the cytosol. Xanthine phosphoribosyltransferase (EC 2.4.2.8), encoded by WP_057755574.1.
- ATP + Cytidine → ADP + CMP + H+ in the cytosol. ATP:cytidine 5'-phosphotransferase (EC 2.7.1.48), encoded by WP_057754831.1.
- Cytidine + GTP → CMP + GDP + H+ in the cytosol. Cytidine kinase (GTP) (EC 2.7.1.48), encoded by WP_057754831.1.
- ATP + CMP ⇌ ADP + CDP in the cytosol. Cytidylate kinase (CMP) (EC 2.7.4.25), encoded by WP_057753753.1.
- ATP + CDP ⇌ ADP + CTP in the cytosol. Nucleoside-diphosphate kinase (ATP:CDP) (EC 2.7.4.6), encoded by WP_057754937.1.
- CTP + H2O → CDP + H+ + Phosphate in the cytosol. Nucleoside-triphosphatase (CTP) (EC 3.6.1.5), encoded by WP_057755098.1.
- CDP + Reduced thioredoxin → DCDP + H2O + Oxidized thioredoxin in the cytosol. Ribonucleoside-diphosphate reductase (CDP) (EC 1.17.4.1), encoded by WP_057753574.1 and WP_057753577.1.
- ATP + DCMP ⇌ ADP + DCDP in the cytosol. Cytidylate kinase (dCMP) (EC 2.7.4.25), encoded by WP_057753753.1.
- ATP + DCDP ⇌ ADP + DCTP in the cytosol. Nucleoside-diphosphate kinase (ATP:dCDP) (EC 2.7.4.6), encoded by WP_057754937.1.
- CTP + Reduced thioredoxin → DCTP + H2O + Oxidized thioredoxin in the cytosol. Ribonucleoside triphosphate reductase  CTP (EC 1.17.4.2), encoded by WP_057756334.1.
- ATP + DAMP ⇌ ADP + DADP in the cytosol. Deoxyadenylate kinase (EC 2.7.4.3), encoded by WP_057754249.1 or WP_057755279.1.
- ATP + DADP ⇌ ADP + DATP in the cytosol. Nucleoside-diphosphate kinase (ATP:dADP) (EC 2.7.4.6), encoded by WP_057754937.1.
- DATP + H+ + H2O → DITP + Ammonium in the cytosol. DATP amine hydrolysis (spontaneous), spontaneous (no gene).
- DITP + H2O → DIMP + H+ + Diphosphate in the cytosol. Nucleoside triphosphate pyrophosphorylase (ditp) (EC 3.6.1.66), encoded by WP_057755296.1.
- DIMP + H2O → Deoxyinosine + Phosphate in the cytosol. 5'-nucleotidase (dIMP), no gene assigned.
- ATP + DGMP ⇌ ADP + DGDP in the cytosol. Deoxyguanylate kinase (dGMP:ATP) (EC 2.7.4.8), encoded by WP_057753235.1 or WP_057754471.1.
- ATP + DGDP ⇌ ADP + DGTP in the cytosol. Nucleoside-diphosphate kinase (ATP:dGDP) (EC 2.7.4.6), encoded by WP_057754937.1.
- ATP + Deoxyuridine → ADP + DUMP + H+ in the cytosol. Deoxyuridine kinase (ATP:Deoxyuridine) (EC 2.7.1.21), encoded by WP_057754122.1.
- DUMP + 5,10-Methylenetetrahydrofolate → 7,8-Dihydrofolate + DTMP in the cytosol. Thymidylate synthase (EC 2.1.1.45), encoded by WP_057756422.1.
- ATP + DTMP ⇌ ADP + DTDP in the cytosol. DTMP kinase (EC 2.7.4.9), encoded by WP_057755605.1.
- ATP + DTDP ⇌ ADP + DTTP in the cytosol. Nucleoside-diphosphate kinase (ATP:dTDP) (EC 2.7.4.6), encoded by WP_057754937.1.
- ATP + DUMP ⇌ ADP + DUDP in the cytosol. Uridylate kinase (dUMP) (EC 2.7.4.9), encoded by WP_057753753.1 or WP_057755306.1 or WP_057755605.1.
- ATP + DUDP ⇌ ADP + DUTP in the cytosol. Nucleoside-diphosphate kinase (ATP:dUDP) (EC 2.7.4.6), encoded by WP_057754937.1.
- DUTP + H2O → DUMP + H+ + Diphosphate in the cytosol. DUTP diphosphatase (EC 3.6.1.23), encoded by WP_057756048.1.
- GTP + H+ + H2O → Ammonium + XTP in the cytosol. GTP amine hydrolysis (spontaneous), spontaneous (no gene).
- H2O + XTP → H+ + Diphosphate + Xanthosine 5'-phosphate in the cytosol. Nucleoside triphosphate pyrophosphorylase (xtp) (EC 3.6.1.66), encoded by WP_057755296.1.
- H2O + Inosine → Hypoxanthine + D-Ribose in the cytosol. Inosine hydrolase (EC 3.2.2.8), encoded by WP_057756360.1 or WP_083485568.1.
- ATP + GDP ⇌ ADP + GTP in the cytosol. Nucleoside-diphosphate kinase (ATP:GDP) (EC 2.7.4.6), encoded by WP_057754937.1.
- ATP + UDP ⇌ ADP + UTP in the cytosol. Nucleoside-diphosphate kinase (ATP:UDP) (EC 2.7.4.6), encoded by WP_057754937.1.
- Reduced thioredoxin + UTP → DUTP + H2O + Oxidized thioredoxin in the cytosol. Ribonucleoside triphosphate reductase  UTP (EC 1.17.4.2), encoded by WP_057756334.1.
- ATP + H+ + Nicotinate D-ribonucleotide ⇌ Deamino-NAD+ + Diphosphate in the cytosol. Nicotinate-nucleotide adenylyltransferase (EC 2.7.7.18), encoded by WP_057754672.1.
- GTP + H2O → GDP + H+ + Phosphate in the cytosol. Nucleoside-triphosphatase (GTP) (EC 3.6.5.6), encoded by WP_057755098.1.
- CAMP + H2O → AMP + H+ in the cytosol. 3',5'-cyclic-nucleotide phosphodiesterase (EC 3.1.4.53), encoded by WP_057754861.1 or WP_057754867.1.
- GDP + Reduced thioredoxin → DGDP + H2O + Oxidized thioredoxin in the cytosol. Ribonucleoside-diphosphate reductase (GDP) (EC 1.17.4.1), encoded by WP_057753574.1 and WP_057753577.1.
- ATP + Reduced thioredoxin → DATP + H2O + Oxidized thioredoxin in the cytosol. Ribonucleoside triphosphate reductase  ATP (EC 1.17.4.2), encoded by WP_057756334.1.
- GTP + Reduced thioredoxin → DGTP + H2O + Oxidized thioredoxin in the cytosol. Ribonucleoside triphosphate reductase  GTP (EC 1.17.4.2), encoded by WP_057756334.1.
- ATP + Thymidine → ADP + DTMP + H+ in the cytosol. Thymidine kinase (ATP:thymidine) (EC 2.7.1.21), encoded by WP_057754122.1.
- ATP + Uridine → ADP + H+ + UMP in the cytosol. Uridine kinase  ATPUridine (EC 2.7.1.48), encoded by WP_057754831.1.
- GTP + Uridine → GDP + H+ + UMP in the cytosol. Uridine kinase (GTP:Uridine) (EC 2.7.1.48), encoded by WP_057754831.1.
- H2O + Xanthosine → D-Ribose + Xanthine in the cytosol. Xanthosine hydrolase (EC 3.2.2.1), encoded by WP_083485568.1.

Genes: WP_057754413.1, WP_057754249.1, WP_057755298.1, WP_057754298.1, WP_057755331.1, WP_057754282.1, WP_057754549.1, WP_057754831.1, WP_057753753.1, WP_057755279.1, WP_057753235.1, WP_057754471.1, WP_057755605.1, WP_057754122.1, WP_057755556.1, WP_057755566.1, WP_057756048.1, WP_057756150.1, WP_083485565.1, WP_057756360.1, WP_083485568.1, WP_057754937.1, WP_057754672.1, WP_057755098.1, WP_057755296.1, WP_057754861.1, WP_057754867.1, WP_057753574.1, WP_057753577.1, WP_057756334.1, WP_057756422.1, WP_057755306.1, WP_057753647.1, WP_057754136.1, WP_057755574.1